UMP biosynthesis via salvage pathway in Paenibacillus hemerocallicola

Class: Pyrimidine metabolism. Proteins placed by automatic annotation (unreviewed entries).

Sub-pathway: UMP from uracil
Step 1 of 1: uracil phosphoribosyltransferase (EC 2.4.2.9). Genes: upp (FE784_18855, A0A5C4T6J1)
  UMP + diphosphate = 5-phospho-alpha-D-ribose 1-diphosphate + uracil [RHEA:13017]

Sub-pathway: UMP from uridine
Step 1 of 1: uridine/cytidine kinase (EC 2.7.1.48). Genes: udk (FE784_00955, A0A5C4TGQ9)
  uridine + ATP = UMP + ADP + H(+) [RHEA:16825]
  cytidine + ATP = CMP + ADP + H(+) [RHEA:24674]
